A KEGG organism pathway
Organism: Erythrobacter sp. THAF29 (Prokaryotes > Bacteria > Alphaproteobacteria > Erythrobacter)
Genes are placed on KEGG's reference pathway by orthology. The organism may not use every step.

Reaction sequence 1:
(1) L-Aspartate => 4-Phospho-L-aspartate. ATP + L-Aspartate <=> ADP + 4-Phospho-L-aspartate (R00480, EC 2.7.2.4). Catalysed by aspartate kinase: ask (FIU90_00595).
(2) 4-Phospho-L-aspartate => L-Aspartate 4-semialdehyde. L-Aspartate 4-semialdehyde + Orthophosphate + NADP+ <=> 4-Phospho-L-aspartate + NADPH + H+ (R02291, EC 1.2.1.11). Catalysed by aspartate-semialdehyde dehydrogenase: asd2 (FIU90_11380).
(3) L-Aspartate 4-semialdehyde => (2S,4S)-4-Hydroxy-2,3,4,5-tetrahydrodipicolinate. L-Aspartate 4-semialdehyde + Pyruvate <=> (2S,4S)-4-Hydroxy-2,3,4,5-tetrahydrodipicolinate + H2O (R10147, EC 4.3.3.7). Catalysed by 4-hydroxy-tetrahydrodipicolinate synthase: dapA (FIU90_11710).
(4) (2S,4S)-4-Hydroxy-2,3,4,5-tetrahydrodipicolinate => 2,3,4,5-Tetrahydrodipicolinate. 2,3,4,5-Tetrahydrodipicolinate + NAD+ + H2O <=> (2S,4S)-4-Hydroxy-2,3,4,5-tetrahydrodipicolinate + NADH + H+ (R04198, EC 1.17.1.8). Catalysed by 4-hydroxy-tetrahydrodipicolinate reductase: dapB (FIU90_00035). Alternatively: 2,3,4,5-Tetrahydrodipicolinate + NADP+ + H2O <=> (2S,4S)-4-Hydroxy-2,3,4,5-tetrahydrodipicolinate + NADPH + H+ (R04199, EC 1.17.1.8). Catalysed by 4-hydroxy-tetrahydrodipicolinate reductase: dapB.
(5) 2,3,4,5-Tetrahydrodipicolinate => N-Succinyl-2-L-amino-6-oxoheptanedioate. Succinyl-CoA + 2,3,4,5-Tetrahydrodipicolinate + H2O <=> CoA + N-Succinyl-2-L-amino-6-oxoheptanedioate (R04365, EC 2.3.1.117). Catalysed by 2,3,4,5-tetrahydropyridine-2,6-dicarboxylate N-succinyltransferase: dapD (FIU90_14620).
(6) N-Succinyl-2-L-amino-6-oxoheptanedioate <=> N-Succinyl-LL-2,6-diaminoheptanedioate. N-Succinyl-LL-2,6-diaminoheptanedioate + 2-Oxoglutarate <=> N-Succinyl-2-L-amino-6-oxoheptanedioate + L-Glutamate (R04475, EC 2.6.1.17). Catalysed by acetylornithine/N-succinyldiaminopimelate aminotransferase: argD (FIU90_01245).
(7) N-Succinyl-LL-2,6-diaminoheptanedioate => LL-2,6-Diaminoheptanedioate. N-Succinyl-LL-2,6-diaminoheptanedioate + H2O <=> Succinate + LL-2,6-Diaminoheptanedioate (R02734, EC 3.5.1.18). Catalysed by succinyl-diaminopimelate desuccinylase: dapE (FIU90_00055).
(8) LL-2,6-Diaminoheptanedioate <=> meso-2,6-Diaminoheptanedioate (R02735, EC 5.1.1.7). Catalysed by diaminopimelate epimerase: dapF (FIU90_07960).
(9) meso-2,6-Diaminoheptanedioate => L-Lysine. meso-2,6-Diaminoheptanedioate <=> L-Lysine + CO2 (R00451, EC 4.1.1.20). Catalysed by diaminopimelate decarboxylase: lysA (FIU90_06135), btrK (FIU90_10835).

Further reactions:
- meso-2,6-Diaminoheptanedioate => UDP-N-acetylmuramoyl-L-alanyl-gamma-D-glutamyl-meso-2,6-diaminopimelate. ATP + UDP-N-acetylmuramoyl-L-alanyl-D-glutamate + meso-2,6-Diaminoheptanedioate <=> ADP + Orthophosphate + UDP-N-acetylmuramoyl-L-alanyl-gamma-D-glutamyl-meso-2,6-diaminopimelate (R02788, EC 6.3.2.13). Catalysed by UDP-N-acetylmuramoyl-L-alanyl-D-glutamate--2,6-diaminopimelate ligase: murE (FIU90_05880).
- UDP-N-acetylmuramoyl-L-alanyl-gamma-D-glutamyl-meso-2,6-diaminopimelate => UDP-N-acetylmuramoyl-L-alanyl-D-glutamyl-6-carboxy-L-lysyl-D-alanyl-D-alanine. ATP + UDP-N-acetylmuramoyl-L-alanyl-gamma-D-glutamyl-meso-2,6-diaminopimelate + D-Alanyl-D-alanine <=> ADP + Orthophosphate + UDP-N-acetylmuramoyl-L-alanyl-D-glutamyl-6-carboxy-L-lysyl-D-alanyl-D-alanine (R04617, EC 6.3.2.10). Catalysed by UDP-N-acetylmuramoyl-tripeptide--D-alanyl-D-alanine ligase: murF (FIU90_05885).
- L-Homoserine <=> L-Aspartate 4-semialdehyde. L-Homoserine + NAD+ <=> L-Aspartate 4-semialdehyde + NADH + H+ (R01773, EC 1.1.1.3). Catalysed by homoserine dehydrogenase: hom (FIU90_01390).
- L-Homoserine <=> L-Aspartate 4-semialdehyde. L-Homoserine + NADP+ <=> L-Aspartate 4-semialdehyde + NADPH + H+ (R01775, EC 1.1.1.3). Catalysed by homoserine dehydrogenase: hom.

Name of this pathway: Lysine biosynthesis - Erythrobacter sp. THAF29
KEGG pathway erf00300
Class: Metabolism > Amino acid metabolism

Modules complete in this genome:
- Lysine biosynthesis, succinyl-DAP pathway, aspartate => lysine (M00016)
